1-deoxy-D-xylulose 5-phosphate biosynthesis in Brevibacterium casei S18

Class: Metabolic intermediate biosynthesis. Proteins placed by automatic annotation (unreviewed entries).

Sub-pathway: 1-deoxy-D-xylulose 5-phosphate from D-glyceraldehyde 3-phosphate and pyruvate
Step 1 of 1: 1-deoxy-D-xylulose-5-phosphate synthase (EC 2.2.1.7). Genes: dxs (C272_06315, K9AP87)
  D-glyceraldehyde 3-phosphate + pyruvate + H(+) = 1-deoxy-D-xylulose 5-phosphate + CO2 [RHEA:12605]
